# RrC286_p9 targets

Organism: Raphanus raphanistrum
Source: PlantRegMap
Method: promoter scan with the factor's binding motif, no further support

Genes with the motif in their promoter (336):
RrC24668_p1, RrC5728_p1, RrC23516_p1, RrC951_p7, RrC19172_p2, RrC803_p3, RrC7225_p2, RrC498_p1, RrC6713_p2, RrC1036_p3, RrC16_p16, RrC4681_p3, RrC20146_p1, RrC25582_p1, RrC8780_p2, RrC232_p4, RrC6319_p3, RrC3058_p2, RrC3523_p4, RrC6475_p3, RrC1382_p4, RrC7_p3, RrC485_p1, RrC1693_p3, RrC507_p1,
RrC1488_p2, RrC236_p9, RrC2860_p6, RrC4152_p5, RrC53816_p1, RrC4881_p1, RrC499_p3, RrC7587_p2, RrC39_p12, RrC632_p1, RrC17_p15, RrC2962_p1, RrC16744_p1, RrC6934_p1, RrC3460_p2, RrC195_p3, RrC2_p12, RrC14583_p1, RrC11645_p1, RrC394_p1, RrC539_p3, RrC3715_p2, RrC5704_p1, RrC1961_p2, RrC1976_p2,
RrC1961_p3, RrC1546_p4, RrC272_p2, RrC236_p7, RrC2466_p3, RrC12445_p3, RrC7450_p2, RrC10761_p3, RrC169_p7, RrC10658_p1, RrC5604_p1, RrC5734_p2, RrC9297_p1, RrC80_p8, RrC506_p7, RrC3695_p3, RrC9509_p3, RrC13820_p1, RrC26622_p1, RrC719_p7, RrC63320_p1, RrC31866_p1, RrC9433_p2, RrC754_p5, RrC11414_p1,
RrC5590_p3, RrC8027_p2, RrC2701_p4, RrC2697_p2, RrC11774_p2, RrC18102_p1, RrC17470_p1, RrC3180_p1, RrC18447_p1, RrC5747_p2, RrC23852_p1, RrC16491_p1, RrC4144_p1, RrC430_p6, RrC12292_p2, RrC17432_p2, RrC179_p3, RrC15046_p1, RrC5200_p1, RrC6206_p1, RrC13810_p1, RrC1820_p2, RrC9291_p1, RrC3660_p4, RrC2544_p2,
RrC12490_p2, RrC1012_p2, RrC28171_p1, RrC8206_p2, RrC3612_p3, RrC3463_p1, RrC14108_p1, RrC124_p1, RrC116_p5, RrC25068_p1, RrC601_p2, RrC26720_p1, RrC26182_p1, RrC6405_p1, RrC8030_p2, RrC79_p1, RrC7266_p1, RrC1487_p3, RrC4565_p1, RrC8752_p1, RrC3222_p3, RrC29919_p1, RrC8812_p2, RrC961_p5, RrC10451_p1,
RrC6485_p1, RrC591_p6, RrC4065_p1, RrC11773_p1, RrC18084_p1, RrC13983_p2, RrC3869_p2, RrC2502_p2, RrC19173_p1, RrC11916_p1, RrC6792_p1, RrC191_p6, RrC4565_p2, RrC35582_p1, RrC7183_p3, RrC1902_p3, RrC4145_p1, RrC647_p1, RrC9466_p2, RrC4814_p1, RrC30_p4, RrC18675_p1, RrC7162_p2, RrC10455_p1, RrC4103_p1,
RrC212_p1, RrC959_p2, RrC10921_p1, RrC7089_p2, RrC8047_p2, RrC19684_p1, RrC1319_p2, RrC9894_p2, RrC1356_p2, RrC127_p9, RrC2146_p1, RrC28432_p1, RrC37743_p1, RrC422_p3, RrC6339_p2, RrC534_p3, RrC124_p11, RrC1191_p2, RrC6598_p4, RrC3306_p1, RrC14488_p1, RrC44620_p1, RrC322_p4, RrC7187_p2, RrC6533_p2,
RrC4717_p4, RrC6533_p3, RrC1703_p3, RrC791_p7, RrC8204_p1, RrC3547_p3, RrC29857_p1, RrC26244_p1, RrC12898_p1, RrC8801_p2, RrC15501_p1, RrC8877_p3, RrC3731_p2, RrC2407_p4, RrC18270_p1, RrC18232_p1, RrC18119_p2, RrC8812_p1, RrC8029_p1, RrC83_p5, RrC791_p1, RrC5475_p5, RrC16677_p1, RrC1056_p4, RrC373_p2,
RrC15292_p1, RrC4264_p2, RrC7553_p1, RrC4526_p4, RrC425_p5, RrC9435_p1, RrC11382_p2, RrC1711_p5, RrC13315_p1, RrC3226_p3, RrC6557_p2, RrC46533_p1, RrC1847_p1, RrC7444_p1, RrC2575_p3, RrC6966_p1, RrC1340_p3, RrC14952_p1, RrC140_p2, RrC20_p14, RrC11472_p2, RrC2148_p4, RrC1234_p4, RrC233_p9, RrC5764_p1,
RrC9055_p2, RrC4025_p1, RrC1334_p6, RrC833_p3, RrC583_p2, RrC3222_p4, RrC4663_p1, RrC597_p4, RrC6091_p2, RrC144_p3, RrC1144_p3, RrC1756_p3, RrC956_p2, RrC2214_p1, RrC1155_p2, RrC13153_p1, RrC90_p1, RrC16235_p1, RrC17050_p1, RrC1113_p4, RrC5998_p1, RrC8706_p1, RrC367_p1, RrC1352_p3, RrC2249_p3,
RrC1097_p3, RrC14841_p1, RrC421_p12, RrC5744_p3, RrC553_p2, RrC2010_p1, RrC28507_p1, RrC13641_p1, RrC237_p9, RrC292_p9, RrC2845_p1, RrC3836_p1, RrC1325_p1, RrC18319_p1, RrC7753_p2, RrC1038_p4, RrC500_p3, RrC2103_p1, RrC13761_p1, RrC20553_p1, RrC398_p5, RrC7680_p3, RrC2096_p4, RrC634_p1, RrC27142_p1,
RrC4663_p2, RrC2608_p4, RrC4124_p1, RrC2165_p3, RrC5355_p1, RrC1163_p4, RrC23556_p1, RrC21182_p1, RrC19838_p1, RrC9286_p1, RrC5850_p1, RrC632_p2, RrC6855_p1, RrC18057_p1, RrC6713_p1, RrC3601_p6, RrC3017_p1, RrC17670_p2, RrC26151_p1, RrC16389_p1, RrC12808_p2, RrC2674_p2, RrC8223_p2, RrC7101_p1, RrC7205_p3,
RrC262_p2, RrC7194_p1, RrC17654_p1, RrC4072_p3, RrC6326_p1, RrC16129_p2, RrC19207_p1, RrC7311_p3, RrC11160_p1, RrC28318_p1, RrC17432_p1, RrC56255_p1, RrC2958_p1, RrC9_p17, RrC30262_p1, RrC956_p5, RrC2271_p3, RrC1977_p1, RrC15002_p1, RrC3782_p3, RrC5021_p2, RrC15742_p1, RrC2199_p5, RrC7899_p1, RrC275_p3,
RrC2036_p2, RrC17069_p1, RrC272_p3, RrC1651_p6, RrC1144_p2, RrC4530_p1, RrC8681_p2, RrC6375_p3, RrC24065_p1, RrC4516_p2, RrC7839_p2
